Pathway: altered surfactant homeostasis pathway
Species: Rattus rattus
Database: Rat Genome Database Pathway Ontology annotations
Description: A surfactant homeostatic pathway that deviates from what its normal course should be. Mutations in surfactant proteins and in ABCA3 - a member of the ABC transporters have been implicated in the altered pathway and associated with conditions such as Respiratory Distress Syndrome (RDS) in newborns and lung diseases in infants.
Identifier: PW:0000424
Parent terms: is a altered homeostasis pathway; is a surfactant homeostasis pathway
Evidence codes: ISO sequence orthology

Genes annotated directly (1):
- Abca3 (ATP binding cassette subfamily A member 3): ISO PMID:15985750
